# Protein biosynthesis > organellar translation machinery > mitochondrial ribosome biogenesis > small ribosomal subunit proteome > component *(mS34)

Organism: Solanum tuberosum
Source: MapMan bin assignment (Mercator4 v7, UniTato)

Genes assigned to this bin (1):
- Soltu.DM.06G031930

Identifier: 17.6.1.3.24
Parent bin: Protein biosynthesis > organellar translation machinery > mitochondrial ribosome biogenesis > small ribosomal subunit proteome
